# Thiamine metabolism - Chlamydia pecorum PV3056/3
KEGG pathway cpeo00730
Organism: Chlamydia pecorum PV3056/3 (Prokaryotes > Bacteria > Chlamydiota > Chlamydia)
Projected from a reference pathway through KEGG orthologs, so not all of it need apply to this organism.
Class: Metabolism > Metabolism of cofactors and vitamins

Reactions
- Thiamin diphosphate => Thiamin triphosphate. Thiamin diphosphate + ADP <=> Thiamin triphosphate + AMP (R11319, EC 2.7.4.3). Catalysed by adenylate kinase: adk (CPE1_0521), adk_1 (CPE1_0719).
- D-Glyceraldehyde 3-phosphate + Pyruvate => 1-Deoxy-D-xylulose 5-phosphate. Pyruvate + D-Glyceraldehyde 3-phosphate <=> 1-Deoxy-D-xylulose 5-phosphate + CO2 (R05636, EC 2.2.1.7). Catalysed by 1-deoxy-D-xylulose-5-phosphate synthase: dxs (CPE1_0304).
- [Enzyme]-cysteine + L-Cysteine => [Enzyme]-S-sulfanylcysteine. [Enzyme]-cysteine + L-Cysteine <=> [Enzyme]-S-sulfanylcysteine + L-Alanine (R07460, EC 2.8.1.7). Catalysed by cysteine desulfurase: CPE1_0388, CPE1_0863.
